A KEGG organism pathway
Organism: Amycolatopsis cynarae (Prokaryotes > Bacteria > Actinomycetota > Amycolatopsis)
Projected from a reference pathway through KEGG orthologs, so not all of it need apply to this organism.
Only part of this genome's gene assignments is listed here.

Reaction sequence 1 (genes listed for only part of it)
(1) L-Aspartate => Iminoaspartate. Reaction R00481 or R07410 or R07407.
(2) Iminoaspartate => Quinolinate. Quinolinate + 2 H2O + Orthophosphate <=> Iminoaspartate + Glycerone phosphate (R04292, EC 2.5.1.72). Catalysed by quinolinate synthase: nadA (ORV05_05760).
(3) Quinolinate => Nicotinate D-ribonucleotide. Nicotinate D-ribonucleotide + Diphosphate + CO2 <=> Quinolinate + 5-Phospho-alpha-D-ribose 1-diphosphate (R03348, EC 2.4.2.19). Catalysed by nicotinate-nucleotide pyrophosphorylase (carboxylating): nadC (ORV05_05770).
(4) Nicotinate D-ribonucleotide <=> Deamino-NAD+. ATP + Nicotinate D-ribonucleotide <=> Diphosphate + Deamino-NAD+ (R03005, EC 2.7.7.18). Catalysed by nicotinate-nucleotide adenylyltransferase: nadD (ORV05_24200).
(5) Deamino-NAD+ => NAD+. Reaction R00189 or R00257.

Further reactions
- Succinate semialdehyde => Succinate. Succinate semialdehyde + NAD+ + H2O <=> Succinate + NADH + H+ (R00713, EC 1.2.1.16). Catalysed by succinate-semialdehyde dehydrogenase / glutarate-semialdehyde dehydrogenase: ORV05_31370.
- Succinate semialdehyde => Succinate. Succinate semialdehyde + NADP+ + H2O <=> Succinate + NADPH + H+ (R00714, EC 1.2.1.16, 1.2.1.79). Catalysed by succinate-semialdehyde dehydrogenase / glutarate-semialdehyde dehydrogenase: ORV05_31370.
- Nicotinate D-ribonucleotide => Nicotinate D-ribonucleoside. Nicotinate D-ribonucleotide + H2O <=> Nicotinate D-ribonucleoside + Orthophosphate (R03346, EC 3.1.3.5). Catalysed by 5'-nucleotidase: ORV05_33415.
- Deamino-NAD+ => Nicotinate D-ribonucleotide. Deamino-NAD+ + H2O <=> AMP + Nicotinate D-ribonucleotide (R03004, EC 3.6.1.22). Catalysed by NAD+ diphosphatase: nudC (ORV05_28310).
- NAD+ => Nicotinamide D-ribonucleotide. NAD+ + H2O <=> AMP + Nicotinamide D-ribonucleotide (R00103, EC 3.6.1.22). Catalysed by NAD+ diphosphatase: nudC.
- Nicotinamide D-ribonucleotide <=> NAD+. ATP + Nicotinamide D-ribonucleotide <=> Diphosphate + NAD+ (R00137, EC 2.7.7.18). Catalysed by nicotinate-nucleotide adenylyltransferase: nadD.
- Nicotinamide D-ribonucleotide => Nicotinamide-beta-riboside. Nicotinamide D-ribonucleotide + H2O <=> Nicotinamide-beta-riboside + Orthophosphate (R02323, EC 3.1.3.5). Catalysed by 5'-nucleotidase: ORV05_33415.

This pathway is Nicotinate and nicotinamide metabolism - Amycolatopsis cynarae.
KEGG pathway acyn00760
Class: Metabolism > Metabolism of cofactors and vitamins
